UDP-alpha-D-glucuronate biosynthesis in Vasconcelosia minhoensis LEGE 07310

Class: Nucleotide-sugar biosynthesis. Proteins placed by automatic annotation (unreviewed entries).

Sub-pathway: UDP-alpha-D-glucuronate from UDP-alpha-D-glucose
Step 1 of 1: UDP-glucose 6-dehydrogenase (EC 1.1.1.22). Genes: IQ241_06260 (A0A8J7A6L1), IQ241_06600 (A0A8J7AUH7)
  UDP-alpha-D-glucose + 2 NAD(+) + H2O = UDP-alpha-D-glucuronate + 2 NADH + 3 H(+) [RHEA:23596]
